One subsystem of Photobacterium_phosphoreum_S39_bc34_testmultiplegenomes (TheMEMOLab/SalmonMicrobialGenomeAtlas_SMGA), a genome-scale metabolic model of Photobacterium phosphoreum: 4 reactions and 5 genes.
The model file names no subsystems; reactions are grouped by the subsystem or pathway that their identifiers have in BiGG, VMH, KEGG or MetaCyc, so a group may be only a fragment of its pathway.

1. UTP alpha D glucose 1 phosphate uridylyltransferase, EC 2.7.7.9
   UTP + D-Glucose 1-phosphate -> Diphosphate + UDPglucose  (cytosol)
   Genes: Photobacterium_phosphoreum_S39_bc34__testmultiplegenomes.RAST.CDS.2133

2. UDP glucose NAD plus 6 oxidoreductase, EC 1.1.1.22
   H2O + 2 NAD+ + UDPglucose <-> 3 H+ + 2 NADH + UDP-D-glucuronate  (cytosol)
   Genes: Photobacterium_phosphoreum_S39_bc34__testmultiplegenomes.RAST.CDS.1126 or Photobacterium_phosphoreum_S39_bc34__testmultiplegenomes.RAST.CDS.2633

3. 2 Dehydro 3 deoxy D gluconate NAD plus 5 oxidoreductase, EC 1.1.1.125, 1.1.1.127
   NAD+ + 2-Dehydro-3-deoxy-D-gluconate <-> H+ + NADH + 2,5-Diketo-3-deoxy-D-gluconate  (cytosol)
   Genes: Photobacterium_phosphoreum_S39_bc34__testmultiplegenomes.RAST.CDS.3090

4. 5 Dehydro 4 deoxy D glucuronate ketol isomerase, EC 5.3.1.17
   5 Dehydro 4 deoxy D glucuronate <-> 2,5-Diketo-3-deoxy-D-gluconate  (cytosol)
   Genes: Photobacterium_phosphoreum_S39_bc34__testmultiplegenomes.RAST.CDS.3089

Genes: Photobacterium_phosphoreum_S39_bc34__testmultiplegenomes.RAST.CDS.1126, Photobacterium_phosphoreum_S39_bc34__testmultiplegenomes.RAST.CDS.2633, Photobacterium_phosphoreum_S39_bc34__testmultiplegenomes.RAST.CDS.2133, Photobacterium_phosphoreum_S39_bc34__testmultiplegenomes.RAST.CDS.3090, Photobacterium_phosphoreum_S39_bc34__testmultiplegenomes.RAST.CDS.3089

Subsystem: Pentose and glucuronate interconversions